L-homocysteine biosynthesis in Cimex lectularius

Class: Amino-acid biosynthesis. Proteins placed by automatic annotation (unreviewed entries).

Sub-pathway: L-homocysteine from S-adenosyl-L-homocysteine
Step 1 of 1: adenosylhomocysteinase (EC 3.13.2.1). Genes: LOC106666726 (A0A8I6RX52), LOC106667144 (A0A8I6SJE3)
  S-adenosyl-L-homocysteine + H2O = L-homocysteine + adenosine [RHEA:21708]
